# Amino acid metabolism > biosynthesis > aspartate family > aspartate-derived amino acids > methionine > transsulfuration pathway > cystathionine gamma-synthase

Organism: Schrenkiella parvula
Source: MapMan bin assignment (PLAZA 5.0)

Genes assigned to this bin (2):
- Sp6g28740
- Sp3g01000

Identifier: 4.1.2.2.6.1.1
Parent bin: Amino acid metabolism > biosynthesis > aspartate family > aspartate-derived amino acids > methionine > transsulfuration pathway
